Aromatic amino acid biosynthesis in Roseomonas gilardii U14-5

Genome GCF_001941945.1 (Alphaproteobacteria); 17 of 23 orthologous groups present.

- AroG2, 3-deoxy-D-arabino-heptulosonate 7-phosphate (DAHP) synthase (COG3200; EC 2.5.1.54): RGI145_RS12130 (WP_075798551.1, 460 aa)
- AroB, 3-dehydroquinate synthetase (COG0337; EC 4.2.3.4): RGI145_RS12670 (WP_237183061.1, 610 aa)
- AroQ, 3-dehydroquinate dehydratase (COG0757; EC 4.2.1.10): RGI145_RS11220 (WP_027280399.1, 156 aa), RGI145_RS19425 (WP_208864009.1, 145 aa), RGI145_RS22455 (WP_075800723.1, 148 aa)
- AroE, Shikimate 5-dehydrogenase (COG0169; EC 1.1.1.25): RGI145_RS01790 (WP_075796987.1, 281 aa), RGI145_RS03825 (WP_075799814.1, 264 aa), RGI145_RS17015 (WP_075799296.1, 272 aa), RGI145_RS19420 (WP_075799671.1, 287 aa)
- AroK, Shikimate kinase (COG0703; EC 2.7.1.71): RGI145_RS12670 (WP_237183061.1, 610 aa)
- AroA, 5-enolpyruvylshikimate-3-phosphate synthase (COG0128; EC 2.5.1.19): RGI145_RS00040 (WP_075796724.1, 416 aa), RGI145_RS19500 (WP_075799685.1, 443 aa)
- AroC, Chorismate synthase (COG0082; EC 4.2.3.5): RGI145_RS07375 (WP_075797845.1, 368 aa)
- PheA, Chorismate mutase (COG1605; EC 5.4.99.5): RGI145_RS01290 (WP_083670262.1, 301 aa), RGI145_RS04880 (WP_075797473.1, 101 aa)
- PheA2, Prephenate dehydratase (COG0077; EC 4.2.1.51): RGI145_RS01500 (WP_075796940.1, 284 aa)
- TyrA, Prephenate dehydrogenase (COG0287; EC 1.3.1.12): RGI145_RS01300 (WP_075796908.1, 295 aa), RGI145_RS08025 (WP_075797936.1, 274 aa)
- TrpE, Anthranilate/para-aminobenzoate synthases component I (COG0147): RGI145_RS02745 (WP_075799772.1, 727 aa)
- PabA, Anthranilate/para-aminobenzoate synthase component II (glutamine amidotransferase) (COG0512): RGI145_RS02745 (WP_075799772.1, 727 aa)
- TrpD, Anthranilate phosphoribosyltransferase glycosyltransferase domain (COG0547; EC 2.4.2.18): RGI145_RS09130 (WP_075798113.1, 338 aa)
- TrpF, Phosphoribosylanthranilate isomerase (COG0135; EC 5.3.1.24): RGI145_RS00355 (WP_237183309.1, 206 aa)
- TrpC, Indole-3-glycerol phosphate synthase (COG0134; EC 4.1.1.48): RGI145_RS09135 (WP_237183282.1, 256 aa)
- TrpA, Tryptophan synthase alpha chain (COG0159; EC 4.2.1.20): RGI145_RS19195 (WP_075799639.1, 291 aa)
- TrpB, Tryptophan synthase beta chain (COG0133; EC 4.2.1.20): RGI145_RS19200 (WP_075799640.1, 405 aa)
Not found in this genome: AroGA (COG2876), AroG1 (COG0722), AroD (COG0710), AroK2 (COG1685), AroH (COG4401), TrpB2 (COG1350)
